One subsystem of EMBL GEMs Geminicoccus roseus DSM 18922, a genome-scale metabolic model of Geminicoccus roseus DSM 18922: 21 reactions and 32 genes.
The model file names no subsystems; reactions are grouped by the subsystem or pathway that their identifiers have in BiGG, VMH, KEGG or MetaCyc, so a group may be only a fragment of its pathway.

1. Alcohol dehydrogenase (ethanol, NADP), EC 1.1.1.1, 1.1.1.184, 1.1.1.2
   Ethanol + Nicotinamide adenine dinucleotide phosphate <-> Acetaldehyde + H+ + Nicotinamide adenine dinucleotide phosphate - reduced  (cytosol)
   Genes: WP_027134447.1

2. Enolase, EC 4.2.1.11
   D-Glycerate 2-phosphate <-> H2O + Phosphoenolpyruvate  (cytosol)
   Genes: WP_027136059.1 or WP_027136184.1

3. Pyruvate kinase, EC 2.7.1.40
   ADP + H+ + Phosphoenolpyruvate -> ATP + Pyruvate  (cytosol)
   Genes: WP_027133051.1 or WP_027134755.1

4. Pyruvate-ferredoxin oxidoreductase, EC 1.2.7.1, 1.2.7.11
   Coenzyme A + Pyruvate + 2 Oxidized ferredoxin -> Acetyl-CoA + CO2 + H+ + 2 Reduced ferredoxin  (cytosol)

5. Phosphoenolpyruvate synthase, EC 2.7.9.2
   ATP + H2O + Pyruvate -> AMP + 2 H+ + Phosphoenolpyruvate + Phosphate  (cytosol)
   Genes: WP_027132617.1

6. Glycine-cleavage complex, EC 1.8.1.4
   Nicotinamide adenine dinucleotide + Dihydrolipolprotein -> H+ + Nicotinamide adenine dinucleotide - reduced + Lipoylprotein  (cytosol)
   Genes: WP_027134616.1 or WP_051329514.1

7. Hexokinase (D-glucose:ATP), EC 2.7.1.2
   ATP + D-Glucose -> ADP + D-Glucose 6-phosphate + H+  (cytosol)
   Genes: WP_027134869.1 or WP_051329140.1 or WP_051329388.1 or WP_084506603.1

8. Glucose-6-phosphate isomerase, EC 5.3.1.9
   D-Glucose 6-phosphate <-> D-Fructose 6-phosphate  (cytosol)
   Genes: WP_027132420.1

9. Phosphofructokinase, EC 2.7.1.11
   ATP + D-Fructose 6-phosphate -> ADP + D-Fructose 1,6-bisphosphate + H+  (cytosol)
   Genes: WP_027133619.1

10. Fructose-bisphosphate aldolase, EC 4.1.2.13
   D-Fructose 1,6-bisphosphate <-> Dihydroxyacetone phosphate + Glyceraldehyde 3-phosphate  (cytosol)
   Genes: WP_027135441.1 or WP_027135972.1

11. Triose-phosphate isomerase, EC 5.3.1.1
   Dihydroxyacetone phosphate <-> Glyceraldehyde 3-phosphate  (cytosol)
   Genes: WP_027133256.1 or WP_027135970.1 or WP_051329424.1

12. Glyceraldehyde-3-phosphate dehydrogenase, EC 1.2.1.59
   Glyceraldehyde 3-phosphate + Nicotinamide adenine dinucleotide + Phosphate <-> 3-Phospho-D-glyceroyl phosphate + H+ + Nicotinamide adenine dinucleotide - reduced  (cytosol)
   Genes: WP_027135951.1

13. Phosphoglycerate kinase, EC 2.7.2.3
   3-Phospho-D-glycerate + ATP <-> 3-Phospho-D-glyceroyl phosphate + ADP  (cytosol)
   Genes: WP_027135970.1

14. Fructose-bisphosphatase, EC 3.1.3.11
   D-Fructose 1,6-bisphosphate + H2O -> D-Fructose 6-phosphate + Phosphate  (cytosol)
   Genes: WP_027134251.1 or WP_051329426.1

15. Phosphoglycerate mutase, EC 5.4.2.12
   D-Glycerate 2-phosphate <-> 3-Phospho-D-glycerate  (cytosol)
   Genes: WP_027136284.1 or WP_035485217.1 or WP_051329195.1

16. 1,4-alpha-glucan branching enzyme (glycogen -> bglycogen), EC 2.4.1.18
   Glycogen -> Branching glycogen  (cytosol)
   Genes: WP_027133949.1

17. Glycogen phosphorylase, EC 2.4.1.1
   Branching glycogen + Phosphate -> D-Glucose 1-phosphate  (cytosol)
   Genes: WP_027133948.1

18. Glucose-1-phosphate adenylyltransferase, EC 2.7.7.27
   ATP + D-Glucose 1-phosphate + H+ -> ADPglucose + Diphosphate  (cytosol)
   Genes: WP_027133950.1 or WP_027135295.1

19. Glycogen synthase (ADPGlc), EC 2.4.1.21
   ADPglucose -> ADP + Glycogen + H+  (cytosol)
   Genes: WP_027132507.1 or WP_027133951.1

20. Glycogen phosphorylase
   Glycogen + Phosphate -> D-Glucose 1-phosphate  (cytosol)
   Genes: WP_027133948.1 or WP_027133949.1

21. Glycogen debranching enzyme (bglycogen -> glycogen), EC 2.4.1.18
   Branching glycogen -> Glycogen  (cytosol)
   Genes: WP_027134971.1

Subsystem: Glycolysis / Gluconeogenesis